Methylglyoxal Metabolism in Pseudooceanicola marinus CECT 7751
Subsystem of EMBL GEMs Pseudooceanicola marinus CECT 7751, a genome-scale metabolic model of Pseudooceanicola marinus CECT 7751. It holds 4 reactions and 4 genes.
The model file names no subsystems; reactions are grouped by the subsystem or pathway that their identifiers have in BiGG, VMH, KEGG or MetaCyc, so a group may be only a fragment of its pathway.

1. Lacaldehyde reductase (R-propane-1,2-diol forming) (LCARR), EC 1.1.1.77
   H+ + D-Lactaldehyde + NADH <-> (R)-Propane-1,2-diol + NAD+  (cytosol)
   Genes: WP_085889310.1

2. Methylglyoxal synthase (MGSA), EC 4.2.3.3
   Dihydroxyacetone phosphate -> Methylglyoxal + Phosphate  (cytosol)
   Genes: none (spontaneous)

3. Lactoylglutathione lyase (LGTHL), EC 4.4.1.5
   Reduced glutathione + Methylglyoxal -> (R)-S-Lactoylglutathione  (cytosol)
   Genes: WP_085887546.1 or WP_085889081.1

4. Hydroxyacylglutathione hydrolase (GLYOX), EC 3.1.2.6
   H2O + (R)-S-Lactoylglutathione -> Reduced glutathione + H+ + D-Lactate  (cytosol)
   Genes: WP_085887661.1